Pathway: One carbon pool by folate - Ralstonia wenshanensis
KEGG pathway rwe00670
Organism: Ralstonia wenshanensis (Prokaryotes > Bacteria > Betaproteobacteria > Ralstonia)
Derived from the reference map by orthology, which does not show that the pathway is active here.
Only part of this genome's gene assignments is listed here.
Class: Metabolism > Metabolism of cofactors and vitamins

## Betaine biosynthesis, choline => betaine (module M00555, complete in this genome)
1) Choline => Betaine aldehyde. Choline + Acceptor <=> Betaine aldehyde + Reduced acceptor (R01025, EC 1.1.99.1). Catalysed by choline dehydrogenase: betA (KOL96_08885).
2) Betaine aldehyde => Betaine. Betaine aldehyde + NAD+ + H2O <=> Betaine + NADH + 2 H+ (R02565, EC 1.2.1.8). Catalysed by betaine-aldehyde dehydrogenase: KOL96_08880. Alternatively: Betaine aldehyde + NADP+ + H2O <=> Betaine + NADPH + 2 H+ (R02566, EC 1.2.1.8). Catalysed by betaine-aldehyde dehydrogenase: KOL96_08880.

## C1-unit interconversion, prokaryotes (module M00140, partly present)
1) Tetrahydrofolate <=> 5,10-Methylenetetrahydrofolate. 5,10-Methylenetetrahydrofolate + Glycine + H2O <=> Tetrahydrofolate + L-Serine (R00945, EC 2.1.2.1). Catalysed by glycine hydroxymethyltransferase: KOL96_11440.
2) 5,10-Methylenetetrahydrofolate <=> 5,10-Methenyltetrahydrofolate. 5,10-Methylenetetrahydrofolate + NADP+ <=> 5,10-Methenyltetrahydrofolate + NADPH (R01220, EC 1.5.1.5). Catalysed by methylenetetrahydrofolate dehydrogenase (NADP+) / methenyltetrahydrofolate cyclohydrolase: folD (KOL96_15985).
3) 5,10-Methenyltetrahydrofolate <=> 10-Formyltetrahydrofolate. 5,10-Methenyltetrahydrofolate + H2O <=> 10-Formyltetrahydrofolate + H+ (R01655, EC 3.5.4.9). Catalysed by methylenetetrahydrofolate dehydrogenase (NADP+) / methenyltetrahydrofolate cyclohydrolase: folD.
4) 10-Formyltetrahydrofolate <=> Tetrahydrofolate. Reaction R00943.

## Methionine degradation (module M00035, partly present)
1) L-Methionine => S-Adenosyl-L-methionine. Orthophosphate + Diphosphate + S-Adenosyl-L-methionine <=> ATP + L-Methionine + H2O (R00177, EC 2.5.1.6). Catalysed by S-adenosylmethionine synthetase: metK (KOL96_08145).
2) S-Adenosyl-L-methionine => S-Adenosyl-L-homocysteine. Reaction R04858.
3) S-Adenosyl-L-homocysteine => L-Homocysteine. S-Adenosyl-L-homocysteine + H2O <=> Adenosine + L-Homocysteine (R00192, EC 3.13.2.1). Catalysed by adenosylhomocysteinase: ahcY (KOL96_23925).
4) L-Serine + L-Homocysteine => L-Cystathionine. Reaction R01290.

## Further reactions
* 5-Methyltetrahydrofolate <=> Tetrahydrofolate. 5-Methyltetrahydrofolate + L-Homocysteine <=> Tetrahydrofolate + L-Methionine (R00946, EC 2.1.1.13). Catalysed by 5-methyltetrahydrofolate--homocysteine methyltransferase: metH (KOL96_08720), KOL96_08730.
* Tetrahydrofolate <=> 5,10-Methylenetetrahydrofolate. [Protein]-S8-aminomethyldihydrolipoyllysine + Tetrahydrofolate <=> Dihydrolipoylprotein + 5,10-Methylenetetrahydrofolate + Ammonia (R04125, EC 2.1.2.10). Catalysed by glycine cleavage system T protein (aminomethyltransferase): gcvT (KOL96_23005).
* 5,10-Methylenetetrahydrofolate <=> Dihydrofolate. dUMP + 5,10-Methylenetetrahydrofolate <=> Dihydrofolate + dTMP (R02101, EC 2.1.1.45). Catalysed by thymidylate synthase: KOL96_12135.
* Dihydrofolate <=> Tetrahydrofolate. Tetrahydrofolate + NAD+ <=> Dihydrofolate + NADH + H+ (R00936, EC 1.5.1.3). Catalysed by dihydrofolate reductase: KOL96_12130.
* Dihydrofolate <=> Tetrahydrofolate. Tetrahydrofolate + NADP+ <=> Dihydrofolate + NADPH + H+ (R00939, EC 1.5.1.3). Catalysed by dihydrofolate reductase: KOL96_12130.
* 5,10-Methylenetetrahydrofolate => 5-Methyltetrahydrofolate. 5-Methyltetrahydrofolate + NAD+ <=> 5,10-Methylenetetrahydrofolate + NADH + H+ (R07168, EC 1.5.1.54). Catalysed by methylenetetrahydrofolate reductase (NADH): metF (KOL96_23935).
* 5,10-Methenyltetrahydrofolate => Folinic acid. Folinic acid <=> 5,10-Methenyltetrahydrofolate + H2O (R02300, EC 2.1.2.10). Catalysed by glycine cleavage system T protein (aminomethyltransferase): gcvT.
* Folinic acid => 5,10-Methenyltetrahydrofolate. ATP + Folinic acid + H+ <=> ADP + Orthophosphate + 5,10-Methenyltetrahydrofolate (R02301, EC 6.3.3.2). Catalysed by 5-formyltetrahydrofolate cyclo-ligase: KOL96_23950.
* 5,10-Methenyltetrahydrofolate => Tetrahydrofolate. 5'-Phosphoribosylglycinamide + 5,10-Methenyltetrahydrofolate + H2O <=> 5'-Phosphoribosyl-N-formylglycinamide + Tetrahydrofolate (R04326, EC 2.1.2.2). Catalysed by phosphoribosylglycinamide formyltransferase 1: KOL96_19385.
* 10-Formyltetrahydrofolate => Tetrahydrofolate. 10-Formyltetrahydrofolate + H2O <=> Formate + Tetrahydrofolate (R00944, EC 3.5.1.10). Catalysed by formyltetrahydrofolate deformylase: purU (KOL96_16650).
* 10-Formyltetrahydrofolate <=> Tetrahydrofolate. 10-Formyltetrahydrofolate + 5'-Phosphoribosylglycinamide <=> Tetrahydrofolate + 5'-Phosphoribosyl-N-formylglycinamide (R04325, EC 2.1.2.2). Catalysed by phosphoribosylglycinamide formyltransferase 1: KOL96_19385.
* 10-Formyltetrahydrofolate <=> Tetrahydrofolate. 10-Formyltetrahydrofolate + 1-(5'-Phosphoribosyl)-5-amino-4-imidazolecarboxamide <=> Tetrahydrofolate + 1-(5'-Phosphoribosyl)-5-formamido-4-imidazolecarboxamide (R04560, EC 2.1.2.3). Catalysed by phosphoribosylaminoimidazolecarboxamide formyltransferase / IMP cyclohydrolase: purH (KOL96_09980).
* Folate => Tetrahydrofolate. Tetrahydrofolate + 2 NAD+ <=> Folate + 2 NADH + 2 H+ (R00937, EC 1.5.1.3). Catalysed by dihydrofolate reductase: KOL96_12130.
* Folate => Tetrahydrofolate. Tetrahydrofolate + 2 NADP+ <=> Folate + 2 NADPH + 2 H+ (R00940, EC 1.5.1.3). Catalysed by dihydrofolate reductase: KOL96_12130.
* Folate <=> Dihydrofolate. Dihydrofolate + NAD+ <=> Folate + NADH + H+ (R02235, EC 1.5.1.3). Catalysed by dihydrofolate reductase: KOL96_12130.
* Folate <=> Dihydrofolate. Dihydrofolate + NADP+ <=> Folate + NADPH + H+ (R02236, EC 1.5.1.3). Catalysed by dihydrofolate reductase: KOL96_12130.

## Other genes on the map
* gcvP (KOL96_23015): aminomethyl-transferring glycine dehydrogenase [K00281; EC 1.4.4.2]
* lpdA (KOL96_13560): dihydrolipoyl dehydrogenase [K00382; EC 1.8.1.4]
* lpdA (KOL96_15955): dihydrolipoyl dehydrogenase [K00382; EC 1.8.1.4]
* gcvH (KOL96_23010): glycine cleavage system protein GcvH [K02437]

## Modules complete in this genome
* Tetrahydrofolate biosynthesis, GTP => THF (M00126)
* Betaine biosynthesis, choline => betaine (M00555)
* Glycine cleavage system (M00621)
